# Folate biosynthesis - Rhodanobacter glycinis
KEGG pathway rgl00790
Organism: Rhodanobacter glycinis (Prokaryotes > Bacteria > other Gammaproteobacteria > Rhodanobacter)
Genes are placed on KEGG's reference pathway by orthology. The organism may not use every step.
Class: Metabolism > Metabolism of cofactors and vitamins

## PreQ1 biosynthesis, GTP => 7-Aminomethyl-7-deazaguanine (module M00988, complete in this genome)
(1) GTP => Formamidopyrimidine nucleoside triphosphate. GTP + H2O <=> Formamidopyrimidine nucleoside triphosphate (R00428, EC 3.5.4.16). Catalysed by GTP cyclohydrolase IA: folE (CS053_17095); GTP cyclohydrolase IB: CS053_06145.
(2) Formamidopyrimidine nucleoside triphosphate => 2,5-Diaminopyrimidine nucleoside triphosphate. Formamidopyrimidine nucleoside triphosphate + H2O <=> 2,5-Diaminopyrimidine nucleoside triphosphate + Formate (R05046, EC 3.5.4.16). Catalysed by GTP cyclohydrolase IA: folE; GTP cyclohydrolase IB: CS053_06145.
(3) 2,5-Diaminopyrimidine nucleoside triphosphate <=> 2,5-Diamino-6-(5'-triphosphoryl-3',4'-trihydroxy-2'-oxopentyl)-amino-4-oxopyrimidine (R05048, EC 3.5.4.16). Catalysed by GTP cyclohydrolase IA: folE; GTP cyclohydrolase IB: CS053_06145.
(4) 2,5-Diamino-6-(5'-triphosphoryl-3',4'-trihydroxy-2'-oxopentyl)-amino-4-oxopyrimidine => 7,8-Dihydroneopterin 3'-triphosphate. 7,8-Dihydroneopterin 3'-triphosphate + H2O <=> 2,5-Diamino-6-(5'-triphosphoryl-3',4'-trihydroxy-2'-oxopentyl)-amino-4-oxopyrimidine (R04639, EC 3.5.4.16). Catalysed by GTP cyclohydrolase IA: folE; GTP cyclohydrolase IB: CS053_06145.
(5) 7,8-Dihydroneopterin 3'-triphosphate => 6-Carboxy-5,6,7,8-tetrahydropterin. 7,8-Dihydroneopterin 3'-triphosphate + H2O <=> 6-Carboxy-5,6,7,8-tetrahydropterin + Acetaldehyde + Triphosphate (R09959, EC 4.1.2.50). Catalysed by 6-pyruvoyltetrahydropterin/6-carboxytetrahydropterin synthase: queD (CS053_02085).
(6) 6-Carboxy-5,6,7,8-tetrahydropterin => 7-Carboxy-7-carbaguanine. 6-Carboxy-5,6,7,8-tetrahydropterin <=> 7-Carboxy-7-carbaguanine + Ammonia (R10002, EC 4.3.99.3). Catalysed by 7-carboxy-7-deazaguanine synthase: queE (CS053_04265).
(7) 7-Carboxy-7-carbaguanine => 7-Cyano-7-carbaguanine. 2 ATP + Ammonia + 7-Carboxy-7-carbaguanine <=> 2 AMP + 2 Diphosphate + 7-Cyano-7-carbaguanine (R09978, EC 6.3.4.20). Catalysed by 7-cyano-7-deazaguanine synthase: queC (CS053_04270).
(8) 7-Cyano-7-carbaguanine => 7-Aminomethyl-7-carbaguanine. 7-Aminomethyl-7-carbaguanine + 2 NADP+ <=> 7-Cyano-7-carbaguanine + 2 NADPH + 2 H+ (R07605, EC 1.7.1.13). Catalysed by 7-cyano-7-deazaguanine reductase: queF (CS053_17595).

## Tetrahydrofolate biosynthesis, GTP => THF (module M00126, partly present)
(1) GTP => Formamidopyrimidine nucleoside triphosphate. Reaction R00428 (folE, CS053_06145), as in step 1 of module M00988.
(2) Formamidopyrimidine nucleoside triphosphate => 2,5-Diaminopyrimidine nucleoside triphosphate. Reaction R05046 (folE, CS053_06145), as in step 2 of module M00988.
(3) 2,5-Diaminopyrimidine nucleoside triphosphate => 2,5-Diamino-6-(5'-triphosphoryl-3',4'-trihydroxy-2'-oxopentyl)-amino-4-oxopyrimidine. Reaction R05048 (folE, CS053_06145), as in step 3 of module M00988.
(4) 2,5-Diamino-6-(5'-triphosphoryl-3',4'-trihydroxy-2'-oxopentyl)-amino-4-oxopyrimidine => 7,8-Dihydroneopterin 3'-triphosphate. Reaction R04639 (folE, CS053_06145), as in step 4 of module M00988.
(5) 7,8-Dihydroneopterin 3'-triphosphate => Dihydroneopterin phosphate. Reaction R04638. No gene is listed for this step.
(6) Dihydroneopterin phosphate => 7,8-Dihydroneopterin. Reaction R04621. No gene is listed for this step.
(7) 7,8-Dihydroneopterin => 6-(Hydroxymethyl)-7,8-dihydropterin. 7,8-Dihydroneopterin <=> Glycolaldehyde + 6-(Hydroxymethyl)-7,8-dihydropterin (R03504, EC 4.1.2.25). Catalysed by 7,8-dihydroneopterin aldolase/epimerase/oxygenase: folB (CS053_02785).
(8) 6-(Hydroxymethyl)-7,8-dihydropterin => 6-Hydroxymethyl-7,8-dihydropterin diphosphate. ATP + 6-(Hydroxymethyl)-7,8-dihydropterin <=> AMP + 6-Hydroxymethyl-7,8-dihydropterin diphosphate (R03503, EC 2.7.6.3). Catalysed by 2-amino-4-hydroxy-6-hydroxymethyldihydropteridine diphosphokinase: folK (CS053_02795), folK (CS053_07560).
(9) From the product of step 7: 6-(Hydroxymethyl)-7,8-dihydropterin => Dihydropteroate. 6-(Hydroxymethyl)-7,8-dihydropterin + 4-Aminobenzoate <=> Dihydropteroate + H2O (R03066, EC 2.5.1.15). Catalysed by dihydropteroate synthase: folP (CS053_11080).
(10) From the product of step 8: 6-Hydroxymethyl-7,8-dihydropterin diphosphate => Dihydropteroate. 6-Hydroxymethyl-7,8-dihydropterin diphosphate + 4-Aminobenzoate <=> Diphosphate + Dihydropteroate (R03067, EC 2.5.1.15). Catalysed by dihydropteroate synthase: folP.
(11) Dihydropteroate => Dihydrofolate. ATP + Dihydropteroate + L-Glutamate <=> ADP + Orthophosphate + Dihydrofolate (R02237, EC 6.3.2.12, 6.3.2.17). Catalysed by dihydrofolate synthase / folylpolyglutamate synthase: folC (CS053_11545).
(12) Dihydrofolate <=> Tetrahydrofolate. Tetrahydrofolate + NAD+ <=> Dihydrofolate + NADH + H+ (R00936, EC 1.5.1.3). Catalysed by dihydrofolate reductase: CS053_04550. Alternatively: Tetrahydrofolate + NADP+ <=> Dihydrofolate + NADPH + H+ (R00939, EC 1.5.1.3). Catalysed by dihydrofolate reductase: CS053_04550.

## Molybdenum cofactor biosynthesis, GTP => molybdenum cofactor (module M00880, partly present)
(1) GTP => (8S)-3',8-Cyclo-7,8-dihydroguanosine 5'-triphosphate. GTP + S-Adenosyl-L-methionine + Reduced acceptor <=> (8S)-3',8-Cyclo-7,8-dihydroguanosine 5'-triphosphate + 5'-Deoxyadenosine + L-Methionine + Acceptor (R09394, EC 4.1.99.22). Catalysed by GTP 3',8-cyclase: moaA (CS053_10215).
(2) (8S)-3',8-Cyclo-7,8-dihydroguanosine 5'-triphosphate => Precursor Z. (8S)-3',8-Cyclo-7,8-dihydroguanosine 5'-triphosphate + H2O <=> Precursor Z + Diphosphate (R11372, EC 4.6.1.17). Catalysed by cyclic pyranopterin monophosphate synthase: CS053_10210.
(3) Precursor Z => Molybdopterin. Precursor Z + 2 Thiocarboxy-[sulfur-carrier protein] <=> Molybdopterin + 2 Sulfur-carrier protein (R09395, EC 2.8.1.12). Catalysed by molybdopterin synthase catalytic subunit: CS053_10195.
(4) Molybdopterin => Adenylated molybdopterin. Reaction R09726. No gene is listed for this step.
(5) Adenylated molybdopterin => Molybdoenzyme molybdenum cofactor. Adenylated molybdopterin + Molybdate <=> Molybdoenzyme molybdenum cofactor + AMP + H2O (R09735, EC 2.10.1.1). Catalysed by molybdopterin molybdotransferase: CS053_10205.

## Further reactions
- GTP => 2,5-Diamino-6-(5-phospho-D-ribosylamino)pyrimidin-4(3H)-one. GTP + 4 H2O <=> Formate + 2,5-Diamino-6-(5-phospho-D-ribosylamino)pyrimidin-4(3H)-one + 2 Orthophosphate (R00425, EC 3.5.4.25). Catalysed by 3,4-dihydroxy 2-butanone 4-phosphate synthase / GTP cyclohydrolase II: ribB (CS053_14485).
- 7,8-Dihydroneopterin 3'-triphosphate => 6-Pyruvoyltetrahydropterin. 7,8-Dihydroneopterin 3'-triphosphate <=> 6-Pyruvoyltetrahydropterin + Triphosphate (R04286, EC 4.2.3.12). Catalysed by 6-pyruvoyltetrahydropterin/6-carboxytetrahydropterin synthase: queD.
- 7,8-Dihydroneopterin => 7,8-Dihydroxanthopterin. 7,8-Dihydroneopterin + Oxygen <=> 7,8-Dihydroxanthopterin + Formate + Glycolaldehyde (R11037, EC 1.13.11.81). Catalysed by 7,8-dihydroneopterin aldolase/epimerase/oxygenase: folB.
- 7,8-Dihydroneopterin <=> 7,8-Dihydromonapterin (R11073, EC 5.1.99.8). Catalysed by 7,8-dihydroneopterin aldolase/epimerase/oxygenase: folB.
- Dihydrofolate <=> Folate. Dihydrofolate + NAD+ <=> Folate + NADH + H+ (R02235, EC 1.5.1.3). Catalysed by dihydrofolate reductase: CS053_04550.
- Folate => Tetrahydrofolate. Tetrahydrofolate + 2 NAD+ <=> Folate + 2 NADH + 2 H+ (R00937, EC 1.5.1.3). Catalysed by dihydrofolate reductase: CS053_04550.
- Tetrahydrofolate <=> THF-L-glutamate. ATP + Tetrahydrofolate + L-Glutamate <=> ADP + Orthophosphate + THF-L-glutamate (R00942, EC 6.3.2.17). Catalysed by dihydrofolate synthase / folylpolyglutamate synthase: folC.
- Folate => Tetrahydrofolate. Tetrahydrofolate + 2 NADP+ <=> Folate + 2 NADPH + 2 H+ (R00940, EC 1.5.1.3). Catalysed by dihydrofolate reductase: CS053_04550.
- Dihydrofolate <=> Folate. Dihydrofolate + NADP+ <=> Folate + NADPH + H+ (R02236, EC 1.5.1.3). Catalysed by dihydrofolate reductase: CS053_04550.
- Tetrahydrobiopterin => 4a-Hydroxytetrahydrobiopterin. L-Phenylalanine + Tetrahydrobiopterin + Oxygen <=> L-Tyrosine + 4a-Hydroxytetrahydrobiopterin (R07211, EC 1.14.16.1). Catalysed by phenylalanine-4-hydroxylase: CS053_00320.
- 4a-Hydroxytetrahydrobiopterin => Dihydrobiopterin. 4a-Hydroxytetrahydrobiopterin <=> Dihydrobiopterin + H2O (R04734, EC 4.2.1.96). Catalysed by 4a-hydroxytetrahydrobiopterin dehydratase: CS053_11690.
- 7,8-Dihydrobiopterin => Tetrahydrobiopterin. Tetrahydrobiopterin + NADP+ <=> 7,8-Dihydrobiopterin + NADPH + H+ (R11765, EC 1.5.1.3, 1.5.1.33). Catalysed by dihydrofolate reductase: CS053_04550; pteridine reductase: CS053_02805.
- Molybdoenzyme molybdenum cofactor => Guanylyl molybdenum cofactor. Molybdoenzyme molybdenum cofactor + GTP <=> Guanylyl molybdenum cofactor + Diphosphate (R11581, EC 2.7.7.77). Catalysed by molybdenum cofactor guanylyltransferase: CS053_10190.
- 4-Amino-4-deoxychorismate => 4-Aminobenzoate. 4-Amino-4-deoxychorismate <=> 4-Aminobenzoate + Pyruvate (R05553, EC 4.1.3.38). Catalysed by 4-amino-4-deoxychorismate lyase: pabC (CS053_09180).
- Biopterin => Tetrahydrobiopterin. Tetrahydrobiopterin + 2 NADP+ <=> Biopterin + 2 NADPH + 2 H+ (R01812, EC 1.5.1.33). Catalysed by pteridine reductase: CS053_02805.
- Biopterin => 7,8-Dihydrobiopterin. 7,8-Dihydrobiopterin + NADP+ <=> Biopterin + NADPH + H+ (R12644, EC 1.5.1.33). Catalysed by pteridine reductase: CS053_02805.
- Chorismate => 4-Amino-4-deoxychorismate. Chorismate + 2 L-Glutamine + H2O <=> 4-Amino-4-deoxychorismate + 2 L-Glutamate + Ammonia (R12939, EC 2.6.1.123). Catalysed by 4-amino-4-deoxychorismate synthase (2-amino-4-deoxychorismate-forming) component I: CS053_09175.
- THF-polyglutamate <=> THF-polyglutamate. ATP + THF-polyglutamate(n) + L-Glutamate <=> ADP + Orthophosphate + THF-polyglutamate(n+1) (R04241, EC 6.3.2.17). Catalysed by dihydrofolate synthase / folylpolyglutamate synthase: folC.

## Compounds on the reference map, across all species
GTP; Tetrahydrofolate; 5-Phospho-alpha-D-ribose 1-diphosphate; 4-Hydroxybenzoate; Chorismate; Glycolaldehyde; Dihydrobiopterin; Tetrahydrobiopterin; Dihydrofolate; Folate; 4-Aminobenzoate; Sepiapterin; Dihydropteroate; 5,6,7,8-Tetrahydromethanopterin; 6-(Hydroxymethyl)-7,8-dihydropterin; 2,5-Diamino-6-(5-phospho-D-ribosylamino)pyrimidin-4(3H)-one; Pyrimidodiazepine; 7,8-Dihydrobiopterin; THF-polyglutamate; 6-Pyruvoyltetrahydropterin; 6-Lactoyl-5,6,7,8-tetrahydropterin; 6-Hydroxymethyl-7,8-dihydropterin diphosphate; 7,8-Dihydroneopterin; 7,8-Dihydroneopterin 3'-triphosphate; Formamidopyrimidine nucleoside triphosphate; 2,5-Diaminopyrimidine nucleoside triphosphate; Molybdopterin; Dihydroneopterin phosphate; Neopterin; 7,8-Dihydromethanopterin; 2,5-Diamino-6-(5'-triphosphoryl-3',4'-trihydroxy-2'-oxopentyl)-amino-4-oxopyrimidine; Biopterin; THF-L-glutamate; 4-Amino-4-deoxychorismate; 4a-Hydroxytetrahydrobiopterin; 7-Cyano-7-carbaguanine; 7-Aminomethyl-7-carbaguanine; Molybdoenzyme molybdenum cofactor; Precursor Z; Tetrahydrosarcinapterin; Adenylated molybdopterin; Guanylyl molybdenum cofactor; 6-Carboxy-5,6,7,8-tetrahydropterin; 7-Carboxy-7-carbaguanine; L-threo-Tetrahydrobiopterin; 4-(beta-D-Ribofuranosyl)aniline 5'-phosphate; N-[(7,8-Dihydropterin-6-yl)methyl]-4-(beta-D-ribofuranosyl)aniline 5'-phosphate; 7,8-Dihydroneopterin 2'-phosphate; 7,8-Dihydroneopterin 2',3'-cyclic phosphate; 5,6,7,8-Tetrahydromonapterin; 7,8-Dihydromonapterin; 7,8-Dihydroxanthopterin; 7,8-Dihydromonapterin 3'-triphosphate; 4-(beta-D-Ribofuranosyl)phenol 5'-phosphate; (8S)-3',8-Cyclo-7,8-dihydroguanosine 5'-triphosphate; Cytidylyl molybdenum cofactor; Thio-molybdenum cofactor; 6-(1'-Hydroxy-2'-oxopropyl)-tetrahydropterin

## Modules complete in this genome
- PreQ1 biosynthesis, GTP => 7-Aminomethyl-7-deazaguanine (M00988)

## Related pathways
- Purine metabolism; Benzoate degradation; Phenylalanine, tyrosine and tryptophan biosynthesis; One carbon pool by folate; Methane metabolism
